Type X secretion system in Labilithrix luteola DSM 27648

Genome GCF_001263205.1 (Myxococcota); 1 of 6 orthologous groups present.

- ChiX, Type X secretion system peptidoglycan hydrolase component ChiX (COG6078): AKJ09_RS46945 (WP_146654382.1, 291 aa)
Not found in this genome: ChiW (COG6077), ChiY (COG6079), ChiZ (COG6080), LydA (COG6081), ZliS (COG3926)
